Drug metabolism in Neisseria bacilliformis ATCC BAA 1200
Subsystem of AGORA2 Neisseria bacilliformis ATCC BAA 1200, a genome-scale metabolic model of Neisseria bacilliformis ATCC BAA 1200, version 2.01. It holds 4 reactions and 1 gene.
Reactions are grouped by the subsystem they have in other AGORA2 strains.

1. Chloramphenicol Microbiota nitroreduction (CAP_NR)
   Chloramphenicol + H+ + NADPH <-> H2O + NADP+ + Nitrosochloramphenicol  (cytoplasm)
   Genes: 888742.3.1853.peg

2. Clonazepam Microbiota nitroreduction (CZP_NR)
   Clonazepam + 3 H+ + 3 NADPH <-> 7-Aminoclonazepam + 2 H2O + 3 NADP+  (cytoplasm)
   Genes: 888742.3.1853.peg

3. Nitrazepam Microbiota nitroreduction (NZP_NR)
   3 H+ + 3 NADPH + Nitrazepam, Benzalin, Neozepam <-> 7-Amino Nitrozepam + 2 H2O + 3 NADP+  (cytoplasm)
   Genes: 888742.3.1853.peg

4. NAD(P) transhydrogenase, periplasmatic (THD2pp), EC 1.6.1.1
   2 H+ [periplasm] + NADH [cytoplasm] + NADP+ [cytoplasm] -> 2 H+ [cytoplasm] + NAD+ [cytoplasm] + NADPH [cytoplasm]